One subsystem of Path2Models BMID000000142267, a genome-scale metabolic model of Modestobacter marinus: 13 reactions and 18 genes.
The model assigns no subsystems; reactions are grouped by the KEGG pathway of their KEGG reaction, so a group may be only a fragment of its pathway. Arrows are two-way because the pipeline did not curate directions.

1. CDP-diacylglycerol:L-serine 3-phosphatidyltransferase, EC 2.7.8.8
   H(+) + CMP + 3-sn-phosphatidyl-L-serine <=> a CDP-diacylglycerol + L-serine  (intracellular)
   Genes: MODMU_4576

2. CDP-diacylglycerol:choline O-phosphatidyltransferase, EC 2.7.8.24
   H(+) + a 1,2-diacyl-sn-glycero-3-phosphocholine + CMP <=> a CDP-diacylglycerol + choline  (intracellular)
   Genes: MODMU_2418

3. CTP:phosphatidate cytidyltransferase, EC 2.7.7.41
   H(+) + diphosphate(3-) + a CDP-diacylglycerol <=> H(+) + a 1,2-diacylglycerol-3-phosphate + CTP(3-)  (intracellular)
   Genes: MODMU_4396

4. acyl-CoA:1-acyl-sn-glycerol-3-phosphate 2-O-acyltransferase, EC 2.3.1.51
   a 1,2-diacylglycerol-3-phosphate + CoA <=> 1-acyl-sn-glycerol 3-phosphate + acyl-CoA  (intracellular)
   Genes: MODMU_0639 or MODMU_3513

5. CDP-diacylglycerol:sn-glycerol-3-phosphate 3-phosphatidyltransferase, EC 2.7.8.5
   H(+) + CMP + 3-(3-sn-phosphatidyl)-sn-glycerol 1-phosphate <=> a CDP-diacylglycerol + sn-glycerol 3-phosphate(2-)  (intracellular)
   Genes: MODMU_3366 or MODMU_3490 or MODMU_4331

6. sn-Glycero-3-phosphoethanolamine glycerophosphohydrolase, EC 3.1.4.2, 3.1.4.46
   H2O + sn-glycero-3-phosphoethanolamine zwitterion <=> H(+) + ethanolamine + sn-glycerol 3-phosphate(2-)  (intracellular)
   Genes: MODMU_1266 or MODMU_2641 or MODMU_3568 or MODMU_5143

7. ethanolamine ammonia-lyase (acetaldehyde-forming), EC 4.3.1.7
   NH4(+) + acetaldehyde <=> ethanolamine  (intracellular)
   Genes: MODMU_3992 or MODMU_3993

8. L-1-phosphatidylethanolamine:L-serine phosphatidyltransferase, EC 2.7.8.29
   ethanolamine + 3-sn-phosphatidyl-L-serine <=> sn-glycero-3-phosphoethanolamine zwitterion + L-serine  (intracellular)
   Genes: MODMU_4575

9. Phsophatidyl-L-serine carboxy-lyase, EC 4.1.1.65
   H(+) + 3-sn-phosphatidyl-L-serine <=> CO(2) + sn-glycero-3-phosphoethanolamine zwitterion  (intracellular)
   Genes: MODMU_4575

10. sn-Glycerol-3-phosphate:NAD+ 2-oxidoreductase, EC 1.1.1.261, 1.1.1.8, 1.1.1.94
   H(+) + NADH(2-) + glycerone phosphate <=> sn-glycerol 3-phosphate(2-) + NAD(+)  (intracellular)
   Genes: MODMU_4455

11. sn-Glycerol-3-phosphate:NADP+ 2-oxidoreductase, EC 1.1.1.261, 1.1.1.94
   H(+) + NADPH + glycerone phosphate <=> NADP(+) + sn-glycerol 3-phosphate(2-)  (intracellular)
   Genes: MODMU_4455

12. sn-Glycerol-3-phosphate:(acceptor) 2-oxidoreductase, EC 1.1.5.3, 1.1.99.5
   H(+) + sn-glycerol 3-phosphate(2-) + FAD <=> H(+) + FADH2 + glycerone phosphate  (intracellular)
   Genes: MODMU_0265 or MODMU_5534

13. sn-Glycero-3-phosphocholine glycerophosphohydrolase, EC 3.1.4.2, 3.1.4.46
   H2O + L-alpha-glycerophosphocholine <=> H(+) + sn-glycerol 3-phosphate(2-) + choline  (intracellular)
   Genes: MODMU_1266 or MODMU_2641 or MODMU_3568 or MODMU_5143

Subsystem: Glycerophospholipid metabolism